Organism: Aquilegia oxysepala
Source: MapMan bin assignment (PLAZA 5.0)

Genes assigned to this bin (4):
Aqoxy2G02844, Aqoxy3G02167, Aqoxy3G02389, Aqoxy5G00958

MapMan bin: Cell wall organisation > hemicellulose > heteromannan > biosynthesis > mannan synthase activities > mannan synthase (CSLD)
Identifier: 21.2.3.1.1.2
Parent bin: Cell wall organisation > hemicellulose > heteromannan > biosynthesis > mannan synthase activities
